Organism: Rouxiella aceris. Proteins placed by automatic annotation (unreviewed entries).

Sub-pathway: FMN from riboflavin (ATP route)
Step 1 of 1: riboflavin kinase (EC 2.7.1.26); FAD synthase (EC 2.7.7.2). Genes: ribF (GW590_12620, A0A848MKW8)
  riboflavin + ATP = FMN + ADP + H(+) [RHEA:14357]
  FMN + ATP + H(+) = FAD + diphosphate [RHEA:17237]

Pathway: FMN biosynthesis (cofactor biosynthesis) in Rouxiella aceris.
